Cationic antimicrobial peptide (CAMP) resistance - Novosphingobium sp. PP1Y
KEGG pathway npp01503
Organism: Novosphingobium sp. PP1Y (Prokaryotes > Bacteria > Alphaproteobacteria > Novosphingobium)
Genes are placed on KEGG's reference pathway by orthology. The organism may not use every step.
Class: Human Diseases > Drug resistance: antimicrobial

Cationic antimicrobial peptides (CAMPs) play an important role in host defense against microbial infection and are key components of the innate immune response. These are found among all classes of life ranging from prokaryotes to humans. In addition to the natural peptides, thousands of synthetic variants have been produced. CAMPs weaken the integrity of the bacterial inner and outer membranes and subsequently kill bacterial cells. On the other hand, bacteria have developed a number of mechanisms against CAMPs. These resistance mechanisms include decreased affinity to CAMPs by substitution of anionic cell surface constituents with cationic molecules; biosynthesis and crosslinking of cell envelope components; external trapping mechanisms that bind or neutralize the CAMPs by direct secretion of proteins, or the release of CAMPs binding molecules from the host cell surface; membrane efflux pumps; and production of peptidases.

[Interactions and regulation (reference wiring, genes placed by orthology)]
- PP1Y_AT16559 [acrA] group (PP1Y_AT16559 [acrA], PP1Y_AT28585 [acrA], PP1Y_AT501 [acrA], PP1Y_AT9368 [acrA]) binds PP1Y_AT16571 [acrB] group (PP1Y_AT16571 [acrB], PP1Y_AT28595 [acrB], PP1Y_AT477 [acrB], PP1Y_AT9347 [acrB]).
- The complex of PP1Y_AT16559 [acrA] group + PP1Y_AT16571 [acrB] group binds PP1Y_AT33375 [tolC]/PP1Y_AT37190 [tolC].

[Genes]
- PP1Y_AT21796: N-acetylmuramoyl-L-alanine amidase [K01448; EC 3.5.1.28]
- PP1Y_AT33493: peptidase S1C, Do [K04771; EC 3.4.21.107]
- PP1Y_AT16904: peptidyl-prolyl cis-trans isomerase A (cyclophilin A) [K03767; EC 5.2.1.8]
- PP1Y_AT16559: transporter, putative [K03585]
- PP1Y_AT28585: membrane fusion protein [K03585]
- PP1Y_AT501: secretion protein HlyD [K03585]
- PP1Y_AT9368: membrane fusion protein [K03585]
- PP1Y_AT16571: acriflavin resistance protein [K18138]
- PP1Y_AT28595: hydrophobe/amphiphile efflux-1 (HAE1) family protein [K18138]
- PP1Y_AT477: conserved hypothetical protein [K18138]
- PP1Y_AT9347: transporter, hydrophobe/amphiphile efflux-1 (HAE1) family [K18138]
- PP1Y_AT33375: type I secretion outer membrane protein, TolC [K12340]
- PP1Y_AT37190: outer membrane channel protein TolC [K12340]
- PP1Y_Mpl1848: conserved hypothetical protein [K14205; EC 2.3.2.3]

[Related pathways]
- Amino sugar and nucleotide sugar metabolism; Lipopolysaccharide biosynthesis; Two-component system
